Organism: Kwoniella mangroviensis CBS 10435. Proteins placed by automatic annotation (unreviewed entries).

Sub-pathway: acetoacetyl-CoA from succinyl-CoA
Step 1 of 1: 3-oxoacid CoA-transferase (EC 2.8.3.5). Genes: L486_01022 (A0A1B9J138)
  a 3-oxo acid + succinyl-CoA = a 3-oxoacyl-CoA + succinate [RHEA:24564]

Pathway: succinyl-CoA degradation (ketone metabolism) in Kwoniella mangroviensis CBS 10435.
